MapMan bin: RNA biosynthesis > RNA polymerase II-dependent transcription > transcription co-activation > MEDIATOR complex > regulatory kinase module > component CDK8
Species: Lactuca sativa
Database: MapMan bin assignment (PLAZA 5.0)
Identifier: 15.3.4.4.4.3
Parent bin: RNA biosynthesis > RNA polymerase II-dependent transcription > transcription co-activation > MEDIATOR complex > regulatory kinase module

Genes assigned to this bin (1):
- Lsat_1_v5_gn_5_68981
